# Acarbose and validamycin biosynthesis - Algoriphagus halophilus
KEGG pathway ahap00525
Organism: Algoriphagus halophilus (Prokaryotes > Bacteria > Bacteroidota > Algoriphagus)
Genes are placed on KEGG's reference pathway by orthology. The organism may not use every step.
Only part of this genome's gene assignments is listed here.
Class: Metabolism > Biosynthesis of other secondary metabolites

Reactions
D-Glucose 1-phosphate => dTDP-glucose. dTTP + D-Glucose 1-phosphate <=> Diphosphate + dTDP-glucose (R02328, EC 2.7.7.24). Catalysed by glucose-1-phosphate thymidylyltransferase: rfbA (V8V91_03215).
